N(7)-methylguanine-tRNA biosynthesis in Shewanella psychrophila

Class: tRNA modification. Proteins placed by automatic annotation (unreviewed entries).

Member: tRNA (guanine(46)-N(7))-methyltransferase (EC 2.1.1.33). Genes: trmB (Sps_02351, A0A1S6HPS6)
  guanosine(46) in tRNA + S-adenosyl-L-methionine = N(7)-methylguanosine(46) in tRNA + S-adenosyl-L-homocysteine [RHEA:42708]
